Polyunsaturated fatty acid biosynthesis in Ictidomys tridecemlineatus

Class: Lipid metabolism. Proteins placed by automatic annotation (unreviewed entries).

Member: very-long-chain 3-oxoacyl-CoA synthase (EC 2.3.1.199). Genes: ELOVL3 (I3MP00), ELOVL2 (I3N895)
  a very-long-chain acyl-CoA + malonyl-CoA + H(+) = a very-long-chain 3-oxoacyl-CoA + CO2 + CoA [RHEA:32727]
Member: very-long-chain 3-oxoacyl-CoA synthase (EC 2.3.1.199). Genes: ELOVL5 (I3NA59)
  a very-long-chain acyl-CoA + malonyl-CoA + H(+) = a very-long-chain 3-oxoacyl-CoA + CO2 + CoA [RHEA:32727]
  (5Z,8Z,11Z,14Z)-eicosatetraenoyl-CoA + malonyl-CoA + H(+) = (7Z,10Z,13Z,16Z)-3-oxodocosatetraenoyl-CoA + CO2 + CoA [RHEA:36475]
  (9Z)-octadecenoyl-CoA + malonyl-CoA + H(+) = 3-oxo-(11Z)-eicosenoyl-CoA + CO2 + CoA [RHEA:36511]
  (9Z,12Z)-octadecadienoyl-CoA + malonyl-CoA + H(+) = (11Z,14Z)-3-oxoicosa-11,14-dienoyl-CoA + CO2 + CoA [RHEA:36503]
  (9Z,12Z,15Z)-octadecatrienoyl-CoA + malonyl-CoA + H(+) = (11Z,14Z,17Z)-3-oxoeicosatrienoyl-CoA + CO2 + CoA [RHEA:36523]
  (11Z)-octadecenoyl-CoA + malonyl-CoA + H(+) = 3-oxo-(13Z)-eicosenoyl-CoA + CO2 + CoA [RHEA:39679]
  (6Z,9Z,12Z)-octadecatrienoyl-CoA + malonyl-CoA + H(+) = 3-oxo-(8Z,11Z,14Z)-eicosatrienoyl-CoA + CO2 + CoA [RHEA:35379]
  (6Z,9Z,12Z,15Z)-octadecatetraenoyl-CoA + malonyl-CoA + H(+) = 3-oxo-(8Z,11Z,14Z,17Z)-eicosatetraenoyl-CoA + CO2 + CoA [RHEA:35391]
  (9Z)-hexadecenoyl-CoA + malonyl-CoA + H(+) = 3-oxo-(11Z)-octadecenoyl-CoA + CO2 + CoA [RHEA:39675]
Member: very-long-chain 3-oxoacyl-CoA synthase (EC 2.3.1.199). Genes: ELOVL5 (I3MP98)
  a very-long-chain acyl-CoA + malonyl-CoA + H(+) = a very-long-chain 3-oxoacyl-CoA + CO2 + CoA [RHEA:32727]
  (5Z,8Z,11Z,14Z)-eicosatetraenoyl-CoA + malonyl-CoA + H(+) = (7Z,10Z,13Z,16Z)-3-oxodocosatetraenoyl-CoA + CO2 + CoA [RHEA:36475]
  (9Z)-octadecenoyl-CoA + malonyl-CoA + H(+) = 3-oxo-(11Z)-eicosenoyl-CoA + CO2 + CoA [RHEA:36511]
  (9Z,12Z,15Z)-octadecatrienoyl-CoA + malonyl-CoA + H(+) = (11Z,14Z,17Z)-3-oxoeicosatrienoyl-CoA + CO2 + CoA [RHEA:36523]
  (9Z,12Z)-octadecadienoyl-CoA + malonyl-CoA + H(+) = (11Z,14Z)-3-oxoicosa-11,14-dienoyl-CoA + CO2 + CoA [RHEA:36503]
  (6Z,9Z,12Z,15Z)-octadecatetraenoyl-CoA + malonyl-CoA + H(+) = 3-oxo-(8Z,11Z,14Z,17Z)-eicosatetraenoyl-CoA + CO2 + CoA [RHEA:35391]
  (6Z,9Z,12Z)-octadecatrienoyl-CoA + malonyl-CoA + H(+) = 3-oxo-(8Z,11Z,14Z)-eicosatrienoyl-CoA + CO2 + CoA [RHEA:35379]
  (9Z)-hexadecenoyl-CoA + malonyl-CoA + H(+) = 3-oxo-(11Z)-octadecenoyl-CoA + CO2 + CoA [RHEA:39675]
  (11Z)-octadecenoyl-CoA + malonyl-CoA + H(+) = 3-oxo-(13Z)-eicosenoyl-CoA + CO2 + CoA [RHEA:39679]
Member: acyl-CoA (8-3)-desaturase (EC 1.14.19.44). Genes: Fads1 (I3M271)
  (8Z,11Z,14Z,17Z)-eicosatetraenoyl-CoA + 2 Fe(II)-[cytochrome b5] + O2 + 2 H(+) = (5Z,8Z,11Z,14Z,17Z)-eicosapentaenoyl-CoA + 2 Fe(III)-[cytochrome b5] + 2 H2O [RHEA:46420]
  (8Z,11Z,14Z)-eicosatrienoyl-CoA + 2 Fe(II)-[cytochrome b5] + O2 + 2 H(+) = (5Z,8Z,11Z,14Z)-eicosatetraenoyl-CoA + 2 Fe(III)-[cytochrome b5] + 2 H2O [RHEA:46424]
  (11E)-octadecenoyl-CoA + 2 Fe(II)-[cytochrome b5] + O2 + 2 H(+) = (5Z,11E)-octadecadienoyl-CoA + 2 Fe(III)-[cytochrome b5] + 2 H2O [RHEA:46060]
Member: acyl-CoA 6-desaturase (EC 1.14.19.3). Genes: Fads2 (I3MN09)
  (9Z,12Z)-octadecadienoyl-CoA + 2 Fe(II)-[cytochrome b5] + O2 + 2 H(+) = (6Z,9Z,12Z)-octadecatrienoyl-CoA + 2 Fe(III)-[cytochrome b5] + 2 H2O [RHEA:47140]
  (9Z,12Z,15Z)-octadecatrienoyl-CoA + 2 Fe(II)-[cytochrome b5] + O2 + 2 H(+) = (6Z,9Z,12Z,15Z)-octadecatetraenoyl-CoA + 2 Fe(III)-[cytochrome b5] + 2 H2O [RHEA:47144]
  (9Z,12Z,15Z,18Z,21Z)-tetracosapentaenoyl-CoA + 2 Fe(II)-[cytochrome b5] + O2 + 2 H(+) = (6Z,9Z,12Z,15Z,18Z,21Z)-tetracosahexaenoyl-CoA + 2 Fe(III)-[cytochrome b5] + 2 H2O [RHEA:36999]
  (11Z,14Z)-eicosadienoyl-CoA + 2 Fe(II)-[cytochrome b5] + O2 + 2 H(+) = (8Z,11Z,14Z)-eicosatrienoyl-CoA + 2 Fe(III)-[cytochrome b5] + 2 H2O [RHEA:39567]
  (11E)-octadecenoyl-CoA + 2 Fe(II)-[cytochrome b5] + O2 + 2 H(+) = (6Z,11E)-octadecadienoyl-CoA + 2 Fe(III)-[cytochrome b5] + 2 H2O [RHEA:46064]
  (11Z,14Z,17Z)-eicosatrienoyl-CoA + 2 Fe(II)-[cytochrome b5] + O2 + 2 H(+) = (8Z,11Z,14Z,17Z)-eicosatetraenoyl-CoA + 2 Fe(III)-[cytochrome b5] + 2 H2O [RHEA:39571]
Other members. Genes: Fads3 (I3NEE5), LOC101973650 (I3NFH9)
